Cellular respiration > tricarboxylic acid cycle > isocitrate dehydrogenase heterodimer > catalytic component
Marchantia polymorpha, MapMan bin assignment (MapMan store resource 538)

Identifier: 2.3.3.1
Parent bin: Cellular respiration > tricarboxylic acid cycle > isocitrate dehydrogenase heterodimer

Genes assigned to this bin (1):
- mapoly0002s0215
